CDP-diacylglycerol biosynthesis in Hydrogenophaga pseudoflava

Class: Phospholipid metabolism. Proteins placed by automatic annotation (unreviewed entries).

Sub-pathway: CDP-diacylglycerol from sn-glycerol 3-phosphate
Step 3 of 3: phosphatidate cytidylyltransferase (EC 2.7.7.41). Genes: cdsA (HPF_10395, A0A4P6X076)
  a 1,2-diacyl-sn-glycero-3-phosphate + CTP + H(+) = a CDP-1,2-diacyl-sn-glycerol + diphosphate [RHEA:16229]
